Malonyl-CoA biosynthesis in Halobacillus trueperi

Class: Lipid metabolism. Proteins placed by automatic annotation (unreviewed entries).

Sub-pathway: malonyl-CoA from acetyl-CoA
Step 1 of 1: biotin carboxylase (EC 6.3.4.14). Genes: accC (DYE48_03390, A0A3E0JCJ9)
  N(6)-biotinyl-L-lysyl-[protein] + hydrogencarbonate + ATP = N(6)-carboxybiotinyl-L-lysyl-[protein] + ADP + phosphate + H(+) [RHEA:13501]
Step 1 of 1: acetyl-CoA carboxytransferase (EC 2.1.3.15). Genes: accA (DYE48_14210, A0A3E0J5Z2), accD (DYE48_14205, A0A3E0J657)
  N(6)-carboxybiotinyl-L-lysyl-[protein] + acetyl-CoA = N(6)-biotinyl-L-lysyl-[protein] + malonyl-CoA [RHEA:54728]
